Organism: Aspergillus carbonarius ITEM 5010. Proteins placed by automatic annotation (unreviewed entries).

Sub-pathway: protoheme from protoporphyrin-IX
Step 1 of 1: protoporphyrin ferrochelatase (EC 4.98.1.1). Genes: ASPCADRAFT_209976 (A0A1R3RE16)
  heme b + 2 H(+) = protoporphyrin IX + Fe(2+) [RHEA:22584]

Pathway: protoheme biosynthesis (porphyrin-containing compound metabolism) in Aspergillus carbonarius ITEM 5010.
